Organism: Buchnera aphidicola (Stegophylla sp.). Proteins placed by automatic annotation (unreviewed entries).

Sub-pathway: phenylpyruvate from prephenate
Step 1 of 1: prephenate dehydratase (EC 4.2.1.51); chorismate mutase (EC 5.4.99.5). Genes: D9V79_01220 (A0A4D6YEI3)
  prephenate + H(+) = 3-phenylpyruvate + CO2 + H2O [RHEA:21648]
  chorismate = prephenate [RHEA:13897]

Pathway: L-phenylalanine biosynthesis (amino-acid biosynthesis) in Buchnera aphidicola (Stegophylla sp.).
